# Peroxisome - Phaeodactylum tricornutum
KEGG pathway pti04146
Organism: Phaeodactylum tricornutum (Eukaryotes > Protists > Stramenopiles > Diatoms)
Genes are placed on KEGG's reference pathway by orthology. The organism may not use every step.
Class: Cellular Processes > Transport and catabolism

Genes
  PHATRDRAFT_50623: hypothetical protein [K13336]
  PHATRDRAFT_32173: hypothetical protein [K13342]
  PHATRDRAFT_49405: hypothetical protein [K13345]
  PHATRDRAFT_47516: hypothetical protein [K13346; EC 2.3.2.27]
  PHATRDRAFT_15341: hypothetical protein [K13347]
  PHATRDRAFT_31436: hypothetical protein [K13347]
  PHATRDRAFT_12379: hypothetical protein [K13348]
  PHATRDRAFT_16592: hypothetical protein [K13348]
  PHATRDRAFT_22819: hypothetical protein [K13348]
  PHATRDRAFT_23723: hypothetical protein [K13354]
  PHATR_3755: hypothetical protein [K13354]
  AOX1 (PHATRDRAFT_19979): precursor of oxidase acyl-coa oxidase [K00232; EC 1.3.3.6]
  KCT1 (PHATRDRAFT_41969): beta-ketoacyl-coa thiolase [K07513; EC 2.3.1.16]
  DER1 (PHATRDRAFT_11319): peroxisomal 2,4-dienoyl-CoA reductase [K13237; EC 1.3.1.124]
  DEI1 (PHATRDRAFT_28497): delta-3,5-delta-2,4-dienoyl-CoA isomerase [K12663; EC 5.3.3.21]
  PHATRDRAFT_12420: hypothetical protein [K01897; EC 6.2.1.3]
  ACL1 (PHATRDRAFT_17720): precursor of ligase long chain acyl-coa ligase [K01897; EC 6.2.1.3]
  ACS1 (PHATRDRAFT_20143): long chain acyl-coa synthetase [K01897; EC 6.2.1.3]
  PHATRDRAFT_37372: hypothetical protein [K07753; EC 1.3.1.38]
  PHATRDRAFT_16157: hypothetical protein [K03426; EC 3.6.1.22]
  CAT2 (PHATRDRAFT_48078): carnitine o-acetyltransferase [K00624; EC 2.3.1.7]
  PHATRDRAFT_859: hypothetical protein [K00624; EC 2.3.1.7]
  PHATRDRAFT_10799: malonyl-coa decarboxylase [K01578; EC 4.1.1.9]
  PHATR_44190: hypothetical protein [K00803; EC 2.5.1.26]
  MK (PHATRDRAFT_53929): mevalonate kinase [K00869; EC 2.7.1.36]
  HCL1 (PHATRDRAFT_13643): hydroxymethylglutaryl-coenzyme A lyase [K01640; EC 4.1.3.4]
  GOX (PHATRDRAFT_22568): glycolate oxidase [K11517; EC 1.1.3.15]
  PHATRDRAFT_22418: catalase [K03781; EC 1.11.1.6]
  PHATRDRAFT_56578: hypothetical protein [K11187; EC 1.11.1.24]
  PHATRDRAFT_15852: hypothetical protein [K04565; EC 1.15.1.1]
  SOD1 (PHATRDRAFT_12583): precursor of mutase superoxide dismutase [Fe/Mn] [K04564; EC 1.15.1.1]
  SOD2 (PHATRDRAFT_42832): mutase superoxide dismutase [K04564; EC 1.15.1.1]
  PHATRDRAFT_15968: hypothetical protein [K00106; EC 1.17.1.4, 1.17.3.2]
